Vancomycin resistance - Terrisporobacter vanillatitrophus
KEGG pathway tvt01502
Organism: Terrisporobacter vanillatitrophus (Prokaryotes > Bacteria > Clostridia > Terrisporobacter)
Projected from a reference pathway through KEGG orthologs, so not all of it need apply to this organism.
Only part of this genome's gene assignments is listed here.
Class: Human Diseases > Drug resistance: antimicrobial

Interactions and regulation (reference wiring, genes placed by orthology)
- Key: -> activation, -| inhibition, => induced expression, =| repressed expression, --- binding, -+- dissociation, ..> indirect effect, -/- lost interaction, ... state change.
- Vancomycin is linked to rcsC_5 (relation type not given)
- rcsC_5 -> regX3 (phosphorylation)

Genes
- mraY (TVTCOM_29650): phospho-N-acetylmuramoyl-pentapeptide-transferase [K01000; EC 2.7.8.13]
- ddl (TVTCOM_26390): D-alanine-D-alanine ligase [K01921; EC 6.3.2.4]
- murF (TVTCOM_29660): UDP-N-acetylmuramoyl-tripeptide--D-alanyl-D-alanine ligase [K01929; EC 6.3.2.10]
- murG (TVTCOM_29620): UDP-N-acetylglucosamine--N-acetylmuramyl-(pentapeptide) pyrophosphoryl-undecaprenol N-acetylglucosamine transferase [K02563; EC 2.4.1.227]
- regX3 (TVTCOM_19820): two-component system, OmpR family, response regulator VanR [K18344]
- rcsC_5 (TVTCOM_19830): two-component system, OmpR family, sensor histidine kinase VanS [K18345; EC 2.7.13.3]
